Organism: Paraperlucidibaca baekdonensis. Proteins placed by automatic annotation (unreviewed entries).

Sub-pathway: dimethylallyl diphosphate from (2E)-4-hydroxy-3-methylbutenyl diphosphate
Step 1 of 1: 4-hydroxy-3-methylbut-2-enyl diphosphate reductase (EC 1.17.7.4). Genes: ispH (DFR26_0755, A0A3E0HA78)
  isopentenyl diphosphate + 2 oxidized [2Fe-2S]-[ferredoxin] + H2O = (2E)-4-hydroxy-3-methylbut-2-enyl diphosphate + 2 reduced [2Fe-2S]-[ferredoxin] + 2 H(+) [RHEA:24488]
  dimethylallyl diphosphate + 2 oxidized [2Fe-2S]-[ferredoxin] + H2O = (2E)-4-hydroxy-3-methylbut-2-enyl diphosphate + 2 reduced [2Fe-2S]-[ferredoxin] + 2 H(+) [RHEA:24825]

Pathway: dimethylallyl diphosphate biosynthesis (isoprenoid biosynthesis) in Paraperlucidibaca baekdonensis.
